Thiamine metabolism - Streptococcus sp. NPS 308
KEGG pathway strn00730
Organism: Streptococcus sp. NPS 308 (Prokaryotes > Bacteria > Bacilli > Streptococcus)
Derived from the reference map by orthology, which does not show that the pathway is active here.
Class: Metabolism > Metabolism of cofactors and vitamins

Thiamine salvage pathway, HMP/HET => TMP (module M00899, complete in this genome):
Step 1: 5-(2-Hydroxyethyl)-4-methylthiazole => 4-Methyl-5-(2-phosphooxyethyl)thiazole. ATP + 5-(2-Hydroxyethyl)-4-methylthiazole <=> ADP + 4-Methyl-5-(2-phosphooxyethyl)thiazole (R04448, EC 2.7.1.50). Catalysed by hydroxyethylthiazole kinase: thiM (SNAG_1371).
Step 2: New starting compound: 4-Amino-5-hydroxymethyl-2-methylpyrimidine => 4-Amino-2-methyl-5-(phosphooxymethyl)pyrimidine. ATP + 4-Amino-5-hydroxymethyl-2-methylpyrimidine <=> ADP + 4-Amino-2-methyl-5-(phosphooxymethyl)pyrimidine (R03471, EC 2.7.1.49). Catalysed by hydroxymethylpyrimidine/phosphomethylpyrimidine kinase: thiD (SNAG_1369).
Step 3: 4-Amino-2-methyl-5-(phosphooxymethyl)pyrimidine => 4-Amino-5-hydroxymethyl-2-methylpyrimidine diphosphate. ATP + 4-Amino-2-methyl-5-(phosphooxymethyl)pyrimidine <=> ADP + 4-Amino-5-hydroxymethyl-2-methylpyrimidine diphosphate (R04509, EC 2.7.4.7). Catalysed by hydroxymethylpyrimidine/phosphomethylpyrimidine kinase: thiD.
Step 4: 4-Amino-5-hydroxymethyl-2-methylpyrimidine diphosphate + 4-Methyl-5-(2-phosphooxyethyl)thiazole => Thiamin monophosphate. 4-Amino-5-hydroxymethyl-2-methylpyrimidine diphosphate + 4-Methyl-5-(2-phosphooxyethyl)thiazole <=> Diphosphate + Thiamin monophosphate (R03223, EC 2.5.1.3). Catalysed by thiamine-phosphate pyrophosphorylase: thiE (SNAG_1370).

Further reactions:
Adenylyl-[sulfur-carrier protein] => Thiocarboxy-[sulfur-carrier protein]. [Enzyme]-S-sulfanylcysteine + Adenylyl-[sulfur-carrier protein] + Reduced acceptor <=> AMP + Thiocarboxy-[sulfur-carrier protein] + [Enzyme]-cysteine + Acceptor (R07461, EC 2.8.1.4). Catalysed by tRNA uracil 4-sulfurtransferase: thiI (SNAG_1287).
4-Amino-5-hydroxymethyl-2-methylpyrimidine diphosphate + 2-(2-Carboxy-4-methylthiazol-5-yl)ethyl phosphate => Thiamin monophosphate. 4-Amino-5-hydroxymethyl-2-methylpyrimidine diphosphate + 2-(2-Carboxy-4-methylthiazol-5-yl)ethyl phosphate <=> Thiamin monophosphate + Diphosphate + CO2 (R10712, EC 2.5.1.3). Catalysed by thiamine-phosphate pyrophosphorylase: thiE.
Thiamin monophosphate => Thiamine. Thiamin monophosphate + H2O <=> Thiamine + Orthophosphate (R02135, EC 3.1.3.100). Catalysed by ribosome biogenesis GTPase / thiamine phosphate phosphatase: rsgA (SNAG_0312).
Thiamine => Thiamin diphosphate. ATP + Thiamine <=> AMP + Thiamin diphosphate (R00619, EC 2.7.6.2). Catalysed by thiamine pyrophosphokinase: thiN (SNAG_0314).
Thiamin diphosphate => Thiamin monophosphate. Thiamin diphosphate + H2O <=> Thiamin monophosphate + Orthophosphate (R00615, EC 3.6.1.-). Catalysed by ribosome biogenesis GTPase / thiamine phosphate phosphatase: rsgA.
Thiamin diphosphate => Thiamin triphosphate. Thiamin diphosphate + ADP <=> Thiamin triphosphate + AMP (R11319, EC 2.7.4.3). Catalysed by adenylate kinase: adk (SNAG_1687).
Thiamine => 4-Amino-5-hydroxymethyl-2-methylpyrimidine + 5-(2-Hydroxyethyl)-4-methylthiazole. Thiamine + H2O <=> 4-Amino-5-hydroxymethyl-2-methylpyrimidine + 5-(2-Hydroxyethyl)-4-methylthiazole + H+ (R02133, EC 3.5.99.2). Catalysed by thiaminase (transcriptional activator TenA): tenA_1 (SNAG_1373), tenA_2 (SNAG_1377).
4-Amino-5-aminomethyl-2-methylpyrimidine => 4-Amino-5-hydroxymethyl-2-methylpyrimidine. 4-Amino-5-aminomethyl-2-methylpyrimidine + H2O <=> 4-Amino-5-hydroxymethyl-2-methylpyrimidine + Ammonia (R09993, EC 3.5.99.2). Catalysed by thiaminase (transcriptional activator TenA): tenA_1, tenA_2.
[Enzyme]-cysteine + L-Cysteine => [Enzyme]-S-sulfanylcysteine. [Enzyme]-cysteine + L-Cysteine <=> [Enzyme]-S-sulfanylcysteine + L-Alanine (R07460, EC 2.8.1.7). Catalysed by cysteine desulfurase: iscS_1 (SNAG_0948), iscS_2 (SNAG_1288).

Compounds on the reference map, across all species:
NAD+; Pyridoxal phosphate; Pyruvate; Glycine; Thiamin diphosphate; L-Tyrosine; L-Cysteine; D-Glyceraldehyde 3-phosphate; Thiamine; Thiamin monophosphate; 4-Amino-5-hydroxymethyl-2-methylpyrimidine; Thiamine acetic acid; Thiamin triphosphate; Aminoimidazole ribotide; 5-(2-Hydroxyethyl)-4-methylthiazole; 4-Methyl-5-(2-phosphooxyethyl)thiazole; 4-Amino-2-methyl-5-(phosphooxymethyl)pyrimidine; 4-Amino-5-hydroxymethyl-2-methylpyrimidine diphosphate; Thiamine aldehyde; 1-Deoxy-D-xylulose 5-phosphate; Iminoglycine; Sulfur-carrier protein; [Enzyme]-cysteine; [Enzyme]-S-sulfanylcysteine; Adenylyl-[sulfur-carrier protein]; Thiocarboxy-[sulfur-carrier protein]; N-Formyl-4-amino-5-aminomethyl-2-methylpyrimidine; 2-[(2R,5Z)-2-Carboxy-4-methylthiazol-5(2H)-ylidene]ethyl phosphate; 2-(2-Carboxy-4-methylthiazol-5-yl)ethyl phosphate; 4-Amino-5-aminomethyl-2-methylpyrimidine; ADP-5-ethyl-4-methylthiazole-2-carboxylate

Modules complete in this genome:
Thiamine salvage pathway, HMP/HET => TMP (M00899)

Related pathways:
Glycolysis / Gluconeogenesis; Purine metabolism; Glycine, serine and threonine metabolism; Cysteine and methionine metabolism; Phenylalanine, tyrosine and tryptophan biosynthesis; Vitamin B6 metabolism
